Organism: Notechis scutatus. Proteins placed by automatic annotation (unreviewed entries).

Other members. Genes: TH (A0A6J1TZY6)

Pathway: dopamine biosynthesis (catecholamine biosynthesis) in Notechis scutatus.
